L-isoleucine biosynthesis in Flavobacterium fluvii

Class: Amino-acid biosynthesis. Proteins placed by automatic annotation (unreviewed entries).

Sub-pathway: L-isoleucine from 2-oxobutanoate
Step 1 of 4: acetolactate synthase (EC 2.2.1.6). Genes: SAMN05443549_106121 (A0A1M5MD29), SAMN05443549_106122 (A0A1M5MEH8)
  2 pyruvate + H(+) = (2S)-2-acetolactate + CO2 [RHEA:25249]
Step 2 of 4: ketol-acid reductoisomerase (NADP(+)) (EC 1.1.1.86); ketol-acid reductoisomerase [NAD(P)(+)] (EC 1.1.1.383). Genes: ilvC (SAMN05443549_106123, A0A1M5MD81)
  (2R)-2,3-dihydroxy-3-methylbutanoate + NADP(+) = (2S)-2-acetolactate + NADPH + H(+) [RHEA:22068]
  (2R,3R)-2,3-dihydroxy-3-methylpentanoate + NADP(+) = (S)-2-ethyl-2-hydroxy-3-oxobutanoate + NADPH + H(+) [RHEA:13493]
Step 3 of 4: dihydroxy-acid dehydratase (EC 4.2.1.9). Genes: ilvD (SAMN05443549_105145, A0A1M5LB49), ilvD (SAMN05443549_106120, A0A1M5MCU9)
  (2R,3R)-2,3-dihydroxy-3-methylpentanoate = (S)-3-methyl-2-oxopentanoate + H2O [RHEA:27694]
  (2R)-2,3-dihydroxy-3-methylbutanoate = 3-methyl-2-oxobutanoate + H2O [RHEA:24809]
